# Ubiquinone and other terpenoid-quinone biosynthesis - Chelonus insularis
KEGG pathway cins00130
Organism: Chelonus insularis (Eukaryotes > Animals > Insects > Hymenoptera)
Projected from a reference pathway through KEGG orthologs, so not all of it need apply to this organism.
Class: Metabolism > Metabolism of cofactors and vitamins

## Ubiquinone biosynthesis, eukaryotes, 4-hydroxybenzoate + polyprenyl-PP => ubiquinone (module M00128, complete in this genome)
1) 4-Hydroxybenzoate + all-trans-Polyprenyl diphosphate => 4-Hydroxy-3-polyprenylbenzoate. all-trans-Polyprenyl diphosphate + 4-Hydroxybenzoate <=> 4-Hydroxy-3-polyprenylbenzoate + Diphosphate (R05000, EC 2.5.1.39). Catalysed by 4-hydroxybenzoate polyprenyltransferase: Coq2 (118074891).
2) 4-Hydroxy-3-polyprenylbenzoate => 3,4-Dihydroxy-5-polyprenylbenzoate. 4-Hydroxy-3-polyprenylbenzoate + 2 Reduced [2Fe-2S] ferredoxin + Oxygen + 2 H+ <=> 3,4-Dihydroxy-5-polyprenylbenzoate + 2 Oxidized [2Fe-2S] ferredoxin + H2O (R08770, EC 1.14.15.45). Catalysed by 4-hydroxy-3-polyprenylbenzoate 5-hydroxylase / 2-methoxy-6-polyprenylphenol 4-hydroxylase: Coq6 (118065618).
3) 3,4-Dihydroxy-5-polyprenylbenzoate => 3-Methoxy-4-hydroxy-5-polyprenylbenzoate. 3,4-Dihydroxy-5-polyprenylbenzoate + S-Adenosyl-L-methionine <=> 3-Methoxy-4-hydroxy-5-polyprenylbenzoate + S-Adenosyl-L-homocysteine (R08771, EC 2.1.1.114). Catalysed by polyprenyldihydroxybenzoate methyltransferase / 3-demethylubiquinol 3-O-methyltransferase: Coq3 (118072803).
4) 3-Methoxy-4-hydroxy-5-polyprenylbenzoate => 2-Polyprenyl-6-methoxyphenol. 3-Methoxy-4-hydroxy-5-polyprenylbenzoate <=> 2-Polyprenyl-6-methoxyphenol + CO2 (R08772, EC 4.1.1.130). Catalysed by 4-hydroxy-3-methoxy-5-polyprenylbenzoate decarboxylase: Coq4 (118068729).
5) 2-Polyprenyl-6-methoxyphenol => 2-Methoxy-6-all-trans-polyprenyl-1,4-benzoquinol. 2-Polyprenyl-6-methoxyphenol + 2 Reduced [2Fe-2S] ferredoxin + Oxygen + 2 H+ <=> 2-Methoxy-6-all-trans-polyprenyl-1,4-benzoquinol + 2 Oxidized [2Fe-2S] ferredoxin + H2O (R13426, EC 1.14.15.46). Catalysed by 4-hydroxy-3-polyprenylbenzoate 5-hydroxylase / 2-methoxy-6-polyprenylphenol 4-hydroxylase: Coq6.
6) 2-Methoxy-6-all-trans-polyprenyl-1,4-benzoquinol => 5-Methoxy-2-methyl-3-(all-trans-polyprenyl)benzene-1,4-diol. S-Adenosyl-L-methionine + 2-Methoxy-6-all-trans-polyprenyl-1,4-benzoquinol <=> S-Adenosyl-L-homocysteine + 5-Methoxy-2-methyl-3-(all-trans-polyprenyl)benzene-1,4-diol (R09737, EC 2.1.1.201). Catalysed by 2-methoxy-6-polyprenyl-1,4-benzoquinol methylase: Coq5 (118074820).
7) 5-Methoxy-2-methyl-3-(all-trans-polyprenyl)benzene-1,4-diol <=> 2-Polyprenyl-3-methyl-6-methoxy-1,4-benzoquinone. Reaction R13456. No gene is listed for this step.
8) 2-Polyprenyl-3-methyl-6-methoxy-1,4-benzoquinone => 2-Polyprenyl-3-methyl-5-hydroxy-6-methoxy-1,4-benzoquinone. 2-Polyprenyl-3-methyl-6-methoxy-1,4-benzoquinone + NADH + Oxygen <=> 2-Polyprenyl-3-methyl-5-hydroxy-6-methoxy-1,4-benzoquinone + NAD+ + H2O (R13408, EC 1.14.13.253). Catalysed by 3-demethoxyubiquinone 3-hydroxylase (NADH): Coq7 (118066480).
9) 2-Polyprenyl-3-methyl-5-hydroxy-6-methoxy-1,4-benzoquinone <=> Ubiquinone. 2-Polyprenyl-3-methyl-5-hydroxy-6-methoxy-1,4-benzoquinone + S-Adenosyl-L-methionine <=> Ubiquinone + S-Adenosyl-L-homocysteine (R08781, EC 2.1.1.64). Catalysed by polyprenyldihydroxybenzoate methyltransferase / 3-demethylubiquinol 3-O-methyltransferase: Coq3.

## Further reactions
5-Methoxy-2-methyl-3-(all-trans-polyprenyl)benzene-1,4-diol => 3-Demethylubiquinol. 5-Methoxy-2-methyl-3-(all-trans-polyprenyl)benzene-1,4-diol + Reduced acceptor + Oxygen <=> 3-Demethylubiquinol + Acceptor + H2O (R12067, EC 1.14.99.60). Catalysed by 3-demethoxyubiquinol 3-hydroxylase: Coq7.
Links 2-Polyprenyl-3-methyl-6-methoxy-1,4-benzoquinone and 2-Polyprenyl-3-methyl-5-hydroxy-6-methoxy-1,4-benzoquinone. 2-Polyprenyl-3-methyl-6-methoxy-1,4-benzoquinone + Reduced acceptor + Oxygen <=> 2-Polyprenyl-3-methyl-5-hydroxy-6-methoxy-1,4-benzoquinone + Acceptor + H2O (R08775, EC 1.14.13.-). Catalysed by 3-demethoxyubiquinol 3-hydroxylase: Coq7.
L-Tyrosine => 3-(4-Hydroxyphenyl)pyruvate. L-Tyrosine + 2-Oxoglutarate <=> 3-(4-Hydroxyphenyl)pyruvate + L-Glutamate (R00734, EC 2.6.1.5). Catalysed by tyrosine aminotransferase: Tat (118070907).
3-(4-Hydroxyphenyl)pyruvate => Homogentisate. 3-(4-Hydroxyphenyl)pyruvate + Oxygen <=> Homogentisate + CO2 (R02521, EC 1.13.11.27). Catalysed by 4-hydroxyphenylpyruvate dioxygenase: Hpd (118074992).
4-Coumarate => p-Coumaroyl-CoA. ATP + 4-Coumarate + CoA <=> AMP + Diphosphate + p-Coumaroyl-CoA (R01616, EC 6.2.1.12). Catalysed by 4-coumarate--CoA ligase: 118071630.
2-Hexaprenyl-3-methyl-5-hydroxy-6-methoxy-1,4-benzoquinone => Ubiquinone. 2-Hexaprenyl-3-methyl-5-hydroxy-6-methoxy-1,4-benzoquinone + S-Adenosyl-L-methionine <=> Ubiquinone-6 + S-Adenosyl-L-homocysteine (R02175, EC 2.1.1.64). Catalysed by polyprenyldihydroxybenzoate methyltransferase / 3-demethylubiquinol 3-O-methyltransferase: Coq3.
S-Adenosyl-L-methionine + 3-Demethylubiquinone-9 <=> S-Adenosyl-L-homocysteine + Ubiquinone-9 (R07235, EC 2.1.1.64). Catalysed by polyprenyldihydroxybenzoate methyltransferase / 3-demethylubiquinol 3-O-methyltransferase: Coq3.
2-Polyprenyl-6-methoxyphenol + Oxygen <=> 2-Polyprenyl-6-methoxy-1,4-benzoquinone + H2O (R08773, EC 1.14.13.-). Catalysed by 4-hydroxy-3-polyprenylbenzoate 5-hydroxylase / 2-methoxy-6-polyprenylphenol 4-hydroxylase: Coq6.
2-Polyprenyl-6-methoxy-1,4-benzoquinone + S-Adenosyl-L-methionine <=> 2-Polyprenyl-3-methyl-6-methoxy-1,4-benzoquinone + S-Adenosyl-L-homocysteine (R08774). Catalysed by 2-methoxy-6-polyprenyl-1,4-benzoquinol methylase: Coq5.

## Modules complete in this genome
Ubiquinone biosynthesis, eukaryotes, 4-hydroxybenzoate + polyprenyl-PP => ubiquinone (M00128)
